Organism: Seohaeicola zhoushanensis. Proteins placed by automatic annotation (unreviewed entries).

Sub-pathway: (S)-dihydroorotate from bicarbonate
Step 1 of 3: carbamoyl-phosphate synthase (glutamine-hydrolyzing) (EC 6.3.5.5); glutaminase (EC 3.5.1.2). Genes: carA (GCM10017056_27530, A0A8J3M8Q4)
  hydrogencarbonate + L-glutamine + 2 ATP + H2O = carbamoyl phosphate + L-glutamate + 2 ADP + phosphate + 2 H(+) [RHEA:18633]
  L-glutamine + H2O = L-glutamate + NH4(+) [RHEA:15889]
Step 1 of 3: carbamoyl-phosphate synthase (glutamine-hydrolyzing) (EC 6.3.5.5); carbamoyl-phosphate synthase (ammonia) (EC 6.3.4.16). Genes: carB (GCM10017056_10510, A0A8J3GUR6)
  hydrogencarbonate + L-glutamine + 2 ATP + H2O = carbamoyl phosphate + L-glutamate + 2 ADP + phosphate + 2 H(+) [RHEA:18633]
  hydrogencarbonate + NH4(+) + 2 ATP = carbamoyl phosphate + 2 ADP + phosphate + 2 H(+) [RHEA:18029]
Step 2 of 3: aspartate carbamoyltransferase (EC 2.1.3.2). Genes: pyrB (GCM10017056_06870, A0A8J3GU30)
  carbamoyl phosphate + L-aspartate = N-carbamoyl-L-aspartate + phosphate + H(+) [RHEA:20013]
Step 3 of 3: dihydroorotase (EC 3.5.2.3). Genes: pyrC (GCM10017056_11860, A0A8J3GV01)
  (S)-dihydroorotate + H2O = N-carbamoyl-L-aspartate + H(+) [RHEA:24296]

Sub-pathway: orotate from (S)-dihydroorotate (quinone route)
Step 1 of 1: dihydroorotate dehydrogenase (quinone) (EC 1.3.5.2). Genes: pyrD (GCM10017056_42480, A0A8J3H232)
  (S)-dihydroorotate + a quinone = orotate + a quinol [RHEA:30187]

Sub-pathway: UMP from orotate
Step 1 of 2: orotate phosphoribosyltransferase (EC 2.4.2.10). Genes: pyrE (GCM10017056_28390, A0A8J3GZF6)
  orotidine 5'-phosphate + diphosphate = orotate + 5-phospho-alpha-D-ribose 1-diphosphate [RHEA:10380]

Not placed at a step:
Other members. Genes: pyrF (GCM10017056_27310, A0A8J3GXM1)

Pathway: UMP biosynthesis via de novo pathway (pyrimidine metabolism) in Seohaeicola zhoushanensis.
